Phosphatidylethanolamine biosynthesis in Neiella litorisoli

Class: Phospholipid metabolism. Proteins placed by automatic annotation (unreviewed entries).

Sub-pathway: phosphatidylethanolamine from CDP-diacylglycerol
Step 2 of 2: phosphatidylserine decarboxylase (EC 4.1.1.65). Genes: psd (IC617_15685, A0A8J6QU60)
  a 1,2-diacyl-sn-glycero-3-phospho-L-serine + H(+) = a 1,2-diacyl-sn-glycero-3-phosphoethanolamine + CO2 [RHEA:20828]
